One subsystem of EMBL GEMs Xenorhabdus hominickii ANU1, a genome-scale metabolic model of Xenorhabdus hominickii ANU1: 4 reactions and 2 genes.
The model file names no subsystems; reactions are grouped by the subsystem or pathway that their identifiers have in BiGG, VMH, KEGG or MetaCyc, so a group may be only a fragment of its pathway.

1. 3-oxoadipate enol-lactone hydrolase, EC 3.1.1.24
   H2O + 5-Oxo-4,5-dihydrofuran-2-acetate → H+ + 3-Oxoadipate  (cytosol)
   Genes: WP_069315657.1 or WP_069317547.1

2. 3-oxoadipate CoA-transferase, EC 2.8.3.6
   Succinyl-CoA + 3-Oxoadipate → 3-Oxoadipyl-CoA + Succinate  (cytosol)

3. Protocatechuate 3 4 dioxygenase, EC 1.13.11.3
   O2 + 3,4-Dihydroxybenzoate → 2 H+ + Cis,cis-Butadiene-1,2,4-tricarboxylate  (cytosol)

4. MUCCY kt, EC 5.5.1.2
   H+ + Cis,cis-Butadiene-1,2,4-tricarboxylate → 4-Carboxymuconolactone  (cytosol)

Genes: WP_069315657.1, WP_069317547.1

Subsystem: Aromatic Compounds Degradation, B Ketoadipate pathway